Organism: Hyphomonas adhaerens MHS-3. Proteins placed by automatic annotation (unreviewed entries).

Sub-pathway: D-ribose 5-phosphate from beta-D-ribopyranose
Step 2 of 2: ribokinase (EC 2.7.1.15). Genes: rbsK (HAD_02580, A0A069E3U1)
  D-ribose + ATP = D-ribose 5-phosphate + ADP + H(+) [RHEA:13697]

Pathway: D-ribose degradation (carbohydrate metabolism) in Hyphomonas adhaerens MHS-3.
